XMP biosynthesis via de novo pathway in Setaria italica

Class: Purine metabolism. Proteins placed by automatic annotation (unreviewed entries).

Sub-pathway: XMP from IMP
Step 1 of 1: IMP dehydrogenase (EC 1.1.1.205). Genes: LOC101780050 (K3ZSL3), LOC101781461 (K4A8W2)
  IMP + NAD(+) + H2O = XMP + NADH + H(+) [RHEA:11708]
